# Carbon fixation pathways in prokaryotes - Xylophilus rhododendri
KEGG pathway xyk00720
Organism: Xylophilus rhododendri (Prokaryotes > Bacteria > Betaproteobacteria > Xylophilus)
Genes are placed on KEGG's reference pathway by orthology. The organism may not use every step.
Class: Metabolism > Energy metabolism

Carbon fixation is an important pathway for autotrophs living in various environments. Plants and cyanobacteria fix CO2 as organic compounds using solar energy mainly by the reductive pentose phosphate cycle (also called Calvin cycle, Calvin-Benson cycle, or Calvin-Benson-Bassham cycle). There are, at least, five additional carbon fixation pathways known to exist in autotrophic bacteria and archaea, which differ in reducing compounds, energy source, and oxygen sensitivity of enzymes. (i) The reductive citric acid cycle (Arnon-Buchanan cycle) is found in microaerophiles and anaerobes, such as green sulfur bacteria. In one complete turn of this cycle, four molecules of CO2 are fixed by the enzymes that are sensitive to oxygen, resulting in the production of one molecule of oxaloacetate, which is itself an intermediate of the cycle. (ii) The reductive acetyl-CoA pathway (Wood-Ljungdahl pathway) is found in strictly anaerobic bacteria and archaea (Proteobacteria, Planctomycetes, Spirochaetes, and Euryarchaeota), some of which are methane-forming. A bifunctional enzyme, carbon monoxide dehydrogenase/acetyl-CoA synthase, catalyzes the reactions from CO2 to CO and from CO2 to a methyl group, and then to generate acetyl-CoA. (iii) The 3-hydroxypropionate bicycle is found in some green non-sulphur bacteria of the family Chloroflexaceae. In one complete turn of this bicycle, three molecules of bicarbonate are converted into one molecule of pyruvate. In addition, this bicycle provides the secondary benefit of useful intermediates for biosynthesis: acetyl-CoA, glyoxylate, and succinyl-CoA. (iv) The hydroxypropionate-hydroxybutyrate cycle is found in aerobic Crenarchaeota, Acidianus, Metallosphaera, and Sulfolobales. Some of the intermediates and the carboxylation reactions are the same as in the 3-hydroxypropionate bicycle. One complete turn of this cycle generates two molecules of acetyl-CoA, one of which is reutilized in the the cycle and the other is removed for cell material biosynthesis. (v) The dicarboxylate-hydroxybutyrate cycle was named after its intermediates: succinate (a kind of dicarboxylate) and hydroxybutyrate. This cycle has been found only in Ignicoccus hospitals, a strictly anaerobic hyperthermophilic archaea. Recent genome study suggests that this cycle may exist in Desulfurococcales (to which Ignicoccus belongs) and Thermoproteales (a taxon close to the origin of archaea). The first half of the cycle, from acetyl-CoA to succinate-CoA, corresponds to the reductive citric acid cycle and the latter half of the cycle, from succinate-CoA to two molecules of acetyl-CoA, corresponds to the hydroxypropionate-hydroxybutyrate cycle.

Reductive citrate cycle (Arnon-Buchanan cycle) (module M00173, partly present)
Step 1: Acetyl-CoA => Pyruvate. Reaction R01196 or R10866. No gene is listed for this step.
Step 2: Pyruvate => Phosphoenolpyruvate. ATP + Pyruvate + H2O <=> AMP + Phosphoenolpyruvate + Orthophosphate (R00199, EC 2.7.9.2). Catalysed by pyruvate, water dikinase: ppsA (GT347_22765).
Step 3: Phosphoenolpyruvate => Oxaloacetate. Orthophosphate + Oxaloacetate <=> H2O + Phosphoenolpyruvate + CO2 (R00345, EC 4.1.1.31). Catalysed by phosphoenolpyruvate carboxylase: GT347_20475.
Step 4: Oxaloacetate => (S)-Malate. (S)-Malate + NAD+ <=> Oxaloacetate + NADH + H+ (R00342, EC 1.1.1.37). Catalysed by malate dehydrogenase: GT347_23410.
Step 5: (S)-Malate <=> Fumarate. (S)-Malate <=> Fumarate + H2O (R01082, EC 4.2.1.2). Catalysed by fumarate hydratase, class I: GT347_23520; fumarate hydratase, class II: fumC (GT347_23560), fumC (GT347_26700).
Step 6: Fumarate <=> Succinate. Quinone + Succinate <=> Hydroquinone + Fumarate (R02164, EC 1.3.5.1). Catalysed by succinate dehydrogenase iron-sulfur subunit: GT347_23385; succinate dehydrogenase cytochrome b subunit: sdhC (GT347_23400); succinate dehydrogenase membrane anchor subunit: sdhD (GT347_23395).
Step 7: Succinate => Succinyl-CoA. ATP + Succinate + CoA <=> ADP + Orthophosphate + Succinyl-CoA (R00405, EC 6.2.1.5). Catalysed by succinyl-CoA synthetase alpha subunit: sucD (GT347_13910); succinyl-CoA synthetase beta subunit: sucC (GT347_13905).
Step 8: Succinyl-CoA => 2-Oxoglutarate. Reaction R01197. No gene is listed for this step.
Step 9: 2-Oxoglutarate => Isocitrate. Isocitrate + NADP+ <=> 2-Oxoglutarate + CO2 + NADPH + H+ (R00267, EC 1.1.1.42). Catalysed by isocitrate dehydrogenase: GT347_04200, GT347_26480.
Step 10: Isocitrate => cis-Aconitate. Isocitrate <=> cis-Aconitate + H2O (R01900, EC 4.2.1.3). Catalysed by aconitate hydratase 2 / 2-methylisocitrate dehydratase: acnB (GT347_23430); aconitate hydratase A / 2-methylisocitrate dehydratase: acnA (GT347_08720).
Step 11: cis-Aconitate => Citrate. Citrate <=> cis-Aconitate + H2O (R01325, EC 4.2.1.3). Catalysed by aconitate hydratase 2 / 2-methylisocitrate dehydratase: acnB; aconitate hydratase A / 2-methylisocitrate dehydratase: acnA.
Step 12: Citrate => (3S)-Citryl-CoA. Reaction R01322. No gene is listed for this step.
Step 13: (3S)-Citryl-CoA => Oxaloacetate + Acetyl-CoA. Reaction R00354. No gene is listed for this step.

Further reactions
- Acetyl-CoA => Malonyl-CoA. ATP + Acetyl-CoA + HCO3- <=> ADP + Orthophosphate + Malonyl-CoA (R00742, EC 6.4.1.2). Catalysed by acetyl-CoA carboxylase, biotin carboxylase subunit: accC (GT347_18610); acetyl-CoA carboxylase carboxyl transferase subunit alpha: GT347_01380; acetyl-CoA carboxylase carboxyl transferase subunit beta: GT347_23685; acetyl-CoA carboxylase biotin carboxyl carrier protein: GT347_18605.
- (R)-Methylmalonyl-CoA <=> Succinyl-CoA (R00833, EC 5.4.99.2). Catalysed by methylmalonyl-CoA mutase: scpA (GT347_24940).
- L-Malyl-CoA <=> Acetyl-CoA + Glyoxylate (R00473, EC 4.1.3.24). Catalysed by malyl-CoA/(S)-citramalyl-CoA lyase: GT347_12545.
- Propanoyl-CoA => L-erythro-3-Methylmalyl-CoA. Propanoyl-CoA + Glyoxylate <=> L-erythro-3-Methylmalyl-CoA (R00934, EC 4.1.3.24). Catalysed by malyl-CoA/(S)-citramalyl-CoA lyase: GT347_12545.
- 2-Methylfumaryl-CoA <=> 3-Methylfumaryl-CoA (R09283, EC 5.4.1.3). Catalysed by 2-methylfumaryl-CoA isomerase: GT347_20755.
- 3-Methylfumaryl-CoA => (3S)-Citramalyl-CoA. 3-Methylfumaryl-CoA + H2O <=> (3S)-Citramalyl-CoA (R09282, EC 4.2.1.153). Catalysed by 3-methylfumaryl-CoA hydratase: GT347_01945.
- (3S)-Citramalyl-CoA <=> Acetyl-CoA + Pyruvate (R00237, EC 4.1.3.25). Catalysed by malyl-CoA/(S)-citramalyl-CoA lyase: GT347_12545.
- Acetoacetyl-CoA => Acetyl-CoA. 2 Acetyl-CoA <=> CoA + Acetoacetyl-CoA (R00238, EC 2.3.1.9). Catalysed by acetyl-CoA C-acetyltransferase: GT347_04115, GT347_15655.
- 10-Formyltetrahydrofolate => 5,10-Methenyltetrahydrofolate. 5,10-Methenyltetrahydrofolate + H2O <=> 10-Formyltetrahydrofolate + H+ (R01655, EC 3.5.4.9). Catalysed by methylenetetrahydrofolate dehydrogenase (NADP+) / methenyltetrahydrofolate cyclohydrolase: folD (GT347_03795).
- 5,10-Methenyltetrahydrofolate => 5,10-Methylenetetrahydrofolate. 5,10-Methylenetetrahydrofolate + NADP+ <=> 5,10-Methenyltetrahydrofolate + NADPH (R01220, EC 1.5.1.5). Catalysed by methylenetetrahydrofolate dehydrogenase (NADP+) / methenyltetrahydrofolate cyclohydrolase: folD.
- 5,10-Methylenetetrahydrofolate => 5-Methyltetrahydrofolate. 5-Methyltetrahydrofolate + NAD+ <=> 5,10-Methylenetetrahydrofolate + NADH + H+ (R07168, EC 1.5.1.54). Catalysed by methylenetetrahydrofolate reductase (NADH): metF (GT347_17445).
- Acetate => Acetyl-CoA. ATP + Acetate + CoA <=> AMP + Diphosphate + Acetyl-CoA (R00235, EC 6.2.1.1). Catalysed by acetyl-CoA synthetase: acs (GT347_23570).
